Organism: Phaseolus vulgaris. PlantSEED functional roles with their genes and reactions; genes were assigned by protein similarity to curated Arabidopsis enzymes.

Cyclopropane-fatty-acyl-phospholipid synthase (EC 2.1.1.79), plant type
  genes: Phvul.007G130500.1
  S-Adenosyl-L-methionine + Phospholipid-Olefinic-Fatty-Acids <=> S-Adenosyl-homocysteine + H+ + Phospholipid-Cyclopropane-Fatty-Acids
  S-Adenosyl-L-methionine + Oleate <=> S-Adenosyl-homocysteine + H+ + dihydrosterculate

PlantSEED subsystem: Cyclopropane and cyclopropene fatty acids biosynthesis.
Class: Fatty acids
MetaCyc pathways covered: sterculate biosynthesis; cyclopropane fatty acid (CFA) biosynthesis